16bestgem Fragilariopsis cylindrus: peptidoglycan recycling I
Organism: Fragilariopsis cylindrus
3 reactions and 8 genes.

reaction | equation | compartment | EC | gene rule | PMID
putative UDP-N-acetylglucosamine diphosphorylase | UTP + N-acetyl-α-D-glucosamine 1-phosphate + H+ → UDP-N-acetyl-α-D-glucosamine + diphosphate | cytosol | - | (FRACYDRAFT_211962) or (FRACYDRAFT_209086) or (FRACYDRAFT_237242) or (FRACYDRAFT_160645) or (FRACYDRAFT_237242 and FRACYDRAFT_211962) or (FRACYDRAFT_191461) | -
UDP-N-acetylglucosamine transferase subunit ALG14 | UDP-N-acetyl-α-D-glucosamine + phosphoenolpyruvate → UDP-N-acetyl-α-D-glucosamine-enolpyruvate + phosphate | cytosol | - | (FRACYDRAFT_154723) or (FRACYDRAFT_241864) | -
putative beta-N-acetylhexosaminidase | N-acetyl-β-D-glucosamine-1,6-anhydro-N-acetyl-β-D-muramate + H2O → N-acetyl-β-D-glucosamine + 1,6-anhydro-N-acetyl-β-muramate | cytosol | - | FRACYDRAFT_138760 | -

Genes: FRACYDRAFT_211962, FRACYDRAFT_209086, FRACYDRAFT_237242, FRACYDRAFT_160645, FRACYDRAFT_191461, FRACYDRAFT_138760, FRACYDRAFT_154723, FRACYDRAFT_241864